# Ethylbenzene degradation - Cupriavidus sp. USMAHM13
KEGG pathway ccup00642
Organism: Cupriavidus sp. USMAHM13 (Prokaryotes > Bacteria > Betaproteobacteria > Cupriavidus)
Projected from a reference pathway through KEGG orthologs, so not all of it need apply to this organism.
Class: Metabolism > Xenobiotics biodegradation and metabolism

## Reactions
  Ethylbenzene => Styrene. Ethylbenzene <=> Styrene + 2 H+ (R05424, EC 1.14.12.12). Catalysed by naphthalene 1,2-dioxygenase ferredoxin component: BKK81_31205; naphthalene 1,2-dioxygenase ferredoxin reductase component: BKK81_31190.
  Ethylbenzene => (S)-1-Phenylethanol. Ethylbenzene + Oxygen + NADH + H+ <=> (S)-1-Phenylethanol + NAD+ + H2O (R05425, EC 1.14.12.12). Catalysed by naphthalene 1,2-dioxygenase ferredoxin component: BKK81_31205; naphthalene 1,2-dioxygenase ferredoxin reductase component: BKK81_31190.
  Acetophenone => 2-Hydroxyacetophenone. 2 Acetophenone + Oxygen <=> 2 2-Hydroxyacetophenone (R05427, EC 1.14.12.12). Catalysed by naphthalene 1,2-dioxygenase ferredoxin component: BKK81_31205; naphthalene 1,2-dioxygenase ferredoxin reductase component: BKK81_31190.
  Benzoylacetyl-CoA => Acetyl-CoA + Benzoyl-CoA. Benzoylacetyl-CoA + CoA <=> Benzoyl-CoA + Acetyl-CoA (R05506, EC 2.3.1.16). Catalysed by acetyl-CoA acyltransferase: BKK81_04675, BKK81_08025.
  (S)-1-Phenylethanol => Acetophenone. (S)-1-Phenylethanol + Oxygen + NADH + H+ <=> Acetophenone + NAD+ + 2 H2O (R05426, EC 1.14.12.12). Catalysed by naphthalene 1,2-dioxygenase ferredoxin component: BKK81_31205; naphthalene 1,2-dioxygenase ferredoxin reductase component: BKK81_31190.
  Ethylbenzene => cis-1,2-Dihydro-3-ethylcatechol. Ethylbenzene + Oxygen + NADH + H+ <=> cis-1,2-Dihydro-3-ethylcatechol + NAD+ (R05440, EC 1.14.12.-). Catalysed by ethylbenzene dioxygenase subunit alpha: BKK81_23735; ethylbenzene dioxygenase subunit beta: BKK81_23740; ethylbenzene dioxygenase ferredoxin component: BKK81_23730.
